Tetrahydrofolate biosynthesis in Achromobacter insuavis

Class: Cofactor biosynthesis. Proteins placed by automatic annotation (unreviewed entries).

Sub-pathway: 2-amino-4-hydroxy-6-hydroxymethyl-7,8-dihydropteridine diphosphate from 7,8-dihydroneopterin triphosphate
Step 3 of 4: dihydroneopterin aldolase (EC 4.1.2.25). Genes: folB (LMG26845_05697, A0A6J5ICP0)
  7,8-dihydroneopterin = 6-hydroxymethyl-7,8-dihydropterin + glycolaldehyde [RHEA:10540]

Sub-pathway: 7,8-dihydrofolate from 2-amino-4-hydroxy-6-hydroxymethyl-7,8-dihydropteridine diphosphate and 4-aminobenzoate
Step 2 of 2: tetrahydrofolate synthase (EC 6.3.2.17); dihydrofolate synthase (EC 6.3.2.12). Genes: folC (LMG26845_05991, A0A6J5BQD6)
  (6S)-5,6,7,8-tetrahydrofolyl-(gamma-L-Glu)(n) + L-glutamate + ATP = (6S)-5,6,7,8-tetrahydrofolyl-(gamma-L-Glu)(n+1) + ADP + phosphate + H(+) [RHEA:10580]
  7,8-dihydropteroate + L-glutamate + ATP = 7,8-dihydrofolate + ADP + phosphate + H(+) [RHEA:23584]
  10-formyltetrahydrofolyl-(gamma-L-Glu)(n) + L-glutamate + ATP = 10-formyltetrahydrofolyl-(gamma-L-Glu)(n+1) + ADP + phosphate + H(+) [RHEA:51904]
  (6R)-5,10-methylenetetrahydrofolyl-(gamma-L-Glu)(n) + L-glutamate + ATP = (6R)-5,10-methylenetetrahydrofolyl-(gamma-L-Glu)(n+1) + ADP + phosphate + H(+) [RHEA:51912]

Sub-pathway: 5,6,7,8-tetrahydrofolate from 7,8-dihydrofolate
Step 1 of 1: dihydrofolate reductase (EC 1.5.1.3). Genes: LMG26845_00972 (A0A6J4ZT38)
  (6S)-5,6,7,8-tetrahydrofolate + NADP(+) = 7,8-dihydrofolate + NADPH + H(+) [RHEA:15009]

Not placed at a step:
Other members. Genes: folK (LMG26845_05813, A0A6J5BRA7)
